Organism: Alkalicella caledoniensis LB2, genome GCF_014467015.1 (Clostridia); 9 of 11 orthologous groups of one pathway present.

- Cdd, Cytidine deaminase (COG0295; EC 3.5.4.5): HYG86_RS01585 (WP_213167221.1, 139 aa), HYG86_RS12355 (WP_213165867.1, 130 aa)
- SsnA, Cytosine deaminase (COG0402; EC 3.5.4.1): HYG86_RS07090 (WP_213168358.1, 418 aa), HYG86_RS07200 (WP_213168401.1, 474 aa)
- Upp, Uracil phosphoribosyltransferase (COG0035; EC 2.4.2.9): HYG86_RS10495 (WP_213165527.1, 209 aa)
- PyrR, Uracil phosphoribosyltransferase (COG2065; EC 2.4.2.9): HYG86_RS01750 (WP_281391303.1, 182 aa)
- Udk, Uridine kinase (COG0572; EC 2.7.1.48): HYG86_RS15570 (WP_213166484.1, 206 aa)
- DeoA, Thymidine phosphorylase (COG0213; EC 2.4.2.4): HYG86_RS16155 (WP_213166594.1, 441 aa)
- NrdA, Ribonucleotide reductase alpha subunit (COG0209; EC 1.17.4.1): HYG86_RS08900 (WP_213168958.1, 751 aa)
- Tdk, Thymidine kinase (COG1435; EC 2.7.1.21): HYG86_RS10370 (WP_213165504.1, 191 aa)
- URH1, Pyrimidine-specific ribonucleoside hydrolase (COG1957; EC 3.2.2.8): HYG86_RS10675 (WP_213165560.1, 306 aa)
Not found in this genome: NrdB (COG0208), Udp (COG2820)

Pathway or system: Pyrimidine salvage.
